L-methionine biosynthesis via de novo pathway in Pseudomonas reidholzensis

Class: Amino-acid biosynthesis. Proteins placed by automatic annotation (unreviewed entries).

Sub-pathway: L-homoserine from L-aspartate
Step 1 of 3: aspartate kinase (EC 2.7.2.4). Genes: CCOS865_03724 (A0A383RWJ5)
  L-aspartate + ATP = 4-phospho-L-aspartate + ADP [RHEA:23776]
Step 2 of 3: aspartate-semialdehyde dehydrogenase (EC 1.2.1.11). Genes: asd (CCOS865_01512, A0A383RQU5)
  L-aspartate 4-semialdehyde + phosphate + NADP(+) = 4-phospho-L-aspartate + NADPH + H(+) [RHEA:24284]
Step 3 of 3: homoserine dehydrogenase (EC 1.1.1.3). Genes: hom (CCOS865_04525, A0A383RYQ1)
  L-homoserine + NAD(+) = L-aspartate 4-semialdehyde + NADH + H(+) [RHEA:15757]

Sub-pathway: O-succinyl-L-homoserine from L-homoserine
Step 1 of 1: homoserine O-succinyltransferase (EC 2.3.1.46). Genes: metX (CCOS865_05284, A0A383S0W2)
  L-homoserine + succinyl-CoA = O-succinyl-L-homoserine + CoA [RHEA:22008]

Sub-pathway: L-homocysteine from O-succinyl-L-homoserine
Step 1 of 1. Genes: metZ (CCOS865_01522, A0A383RQV5)
  O-succinyl-L-homoserine + hydrogen sulfide = L-homocysteine + succinate [RHEA:27826]

Sub-pathway: L-methionine from L-homocysteine (MetH route)
Step 1 of 1: methionine synthase (EC 2.1.1.13). Genes: metH (CCOS865_02321, A0A383RT42)
  (6S)-5-methyl-5,6,7,8-tetrahydrofolate + L-homocysteine = (6S)-5,6,7,8-tetrahydrofolate + L-methionine [RHEA:11172]

Not placed at a step:
Other members. Genes: hom (CCOS865_03134, A0A383RUW1)
